L-lysine biosynthesis via DAP pathway in Helicobacter valdiviensis

Class: Amino-acid biosynthesis. Proteins placed by automatic annotation (unreviewed entries).

Sub-pathway: (S)-tetrahydrodipicolinate from L-aspartate
Step 1 of 4: aspartate kinase (EC 2.7.2.4). Genes: B6S12_07465 (A0A2W6MTG0)
  L-aspartate + ATP = 4-phospho-L-aspartate + ADP [RHEA:23776]
Step 2 of 4: aspartate-semialdehyde dehydrogenase (EC 1.2.1.11). Genes: asd (B6S12_03650, A0A2W6MV86)
  L-aspartate 4-semialdehyde + phosphate + NADP(+) = 4-phospho-L-aspartate + NADPH + H(+) [RHEA:24284]
Step 3 of 4: 4-hydroxy-tetrahydrodipicolinate synthase (EC 4.3.3.7). Genes: dapA (B6S12_04905, A0A2W6MWC4)
  L-aspartate 4-semialdehyde + pyruvate = (2S,4S)-4-hydroxy-2,3,4,5-tetrahydrodipicolinate + H2O + H(+) [RHEA:34171]
Step 4 of 4: 4-hydroxy-tetrahydrodipicolinate reductase (EC 1.17.1.8). Genes: dapB (B6S12_01235, A0A2W6MX12)
  (S)-2,3,4,5-tetrahydrodipicolinate + NADP(+) + H2O = (2S,4S)-4-hydroxy-2,3,4,5-tetrahydrodipicolinate + NADPH + H(+) [RHEA:35331]
  (S)-2,3,4,5-tetrahydrodipicolinate + NAD(+) + H2O = (2S,4S)-4-hydroxy-2,3,4,5-tetrahydrodipicolinate + NADH + H(+) [RHEA:35323]

Sub-pathway: LL-2,6-diaminopimelate from (S)-tetrahydrodipicolinate (succinylase route)
Step 3 of 3: succinyl-diaminopimelate desuccinylase (EC 3.5.1.18). Genes: B6S12_02460 (A0A2W6MW38)
  N-succinyl-(2S,6S)-2,6-diaminopimelate + H2O = (2S,6S)-2,6-diaminopimelate + succinate [RHEA:22608]

Sub-pathway: DL-2,6-diaminopimelate from LL-2,6-diaminopimelate
Step 1 of 1: diaminopimelate epimerase (EC 5.1.1.7). Genes: B6S12_08670 (A0A2W6MUA7)
  (2S,6S)-2,6-diaminopimelate = meso-2,6-diaminopimelate [RHEA:15393]

Sub-pathway: L-lysine from DL-2,6-diaminopimelate
Step 1 of 1: diaminopimelate decarboxylase (EC 4.1.1.20). Genes: lysA (B6S12_02300, A0A2W6MW06)
  meso-2,6-diaminopimelate + H(+) = L-lysine + CO2 [RHEA:15101]

Not placed at a step:
Other members. Genes: B6S12_08245 (A0A2W6MUL6)
